RNA processing > messenger ribonucleoparticle (mRNP) export > TREX-2 mRNP trafficking complex > component PCID2/Thp1
Amborella trichopoda, MapMan bin assignment (PLAZA 5.0)

Identifier: 16.10.2.2
Parent bin: RNA processing > messenger ribonucleoparticle (mRNP) export > TREX-2 mRNP trafficking complex

Genes assigned to this bin (2):
- ATR0026G021
- ATR0026G010
